L-arabinose degradation via L-ribulose in Pedobacter duraquae

Class: Carbohydrate degradation. Proteins placed by automatic annotation (unreviewed entries).

Sub-pathway: D-xylulose 5-phosphate from L-arabinose (bacterial route)
Step 1 of 3: L-arabinose isomerase (EC 5.3.1.4). Genes: araA (CLV32_0876, A0A4R6IQV5)
  beta-L-arabinopyranose = L-ribulose [RHEA:14821]
Step 2 of 3: ribulokinase (EC 2.7.1.16). Genes: CLV32_0874 (A0A4R6IRU6)
  L-ribulose + ATP = L-ribulose 5-phosphate + ADP + H(+) [RHEA:22072]
